Pyrimidine salvage in Pirellula staleyi DSM 6068

Genome GCF_000025185.1 (Planctomycetota); 7 of 11 orthologous groups present.

- Cdd, Cytidine deaminase (COG0295; EC 3.5.4.5): PSTA_RS00050 (WP_012908970.1, 130 aa)
  (1) cytidine + H2O + H(+) = uridine + NH4(+). (2) 2'-deoxycytidine + H2O + H(+) = 2'-deoxyuridine + NH4(+)
- SsnA, Cytosine deaminase (COG0402; EC 3.5.4.1): PSTA_RS23155 (WP_012913601.1, 409 aa)
  cytosine + H2O + H(+) = uracil + NH4(+)
- Upp, Uracil phosphoribosyltransferase (COG0035; EC 2.4.2.9): PSTA_RS00060 (WP_012908972.1, 212 aa)
  UMP + diphosphate = 5-phospho-alpha-D-ribose 1-diphosphate + uracil
- DeoA, Thymidine phosphorylase (COG0213; EC 2.4.2.4): PSTA_RS03250 (WP_012909615.1, 447 aa)
  thymidine + phosphate = 2-deoxy-alpha-D-ribose 1-phosphate + thymine
- NrdB, Ribonucleotide reductase beta subunit (COG0208; EC 1.17.4.1): PSTA_RS06275 (WP_012910220.1, 357 aa)
  a 2'-deoxyribonucleoside 5'-diphosphate + [thioredoxin]-disulfide + H2O = a ribonucleoside 5'-diphosphate + [thioredoxin]-dithiol
- NrdA, Ribonucleotide reductase alpha subunit (COG0209; EC 1.17.4.1): PSTA_RS02830 (WP_236262098.1, 1025 aa), PSTA_RS06280 (WP_012910221.1, 945 aa)
  a 2'-deoxyribonucleoside 5'-diphosphate + [thioredoxin]-disulfide + H2O = a ribonucleoside 5'-diphosphate + [thioredoxin]-dithiol
- URH1, Pyrimidine-specific ribonucleoside hydrolase (COG1957; EC 3.2.2.8): PSTA_RS21250 (WP_012913221.1, 313 aa)
  a pyrimidine ribonucleoside + H2O = a pyrimidine nucleobase + D-ribose
Not found in this genome: PyrR (COG2065), Udk (COG0572), Tdk (COG1435), Udp (COG2820)
